Dimethylallyl diphosphate biosynthesis in Sphingomonas koreensis

Class: Isoprenoid biosynthesis. Proteins placed by automatic annotation (unreviewed entries).

Sub-pathway: dimethylallyl diphosphate from (2E)-4-hydroxy-3-methylbutenyl diphosphate
Step 1 of 1: 4-hydroxy-3-methylbut-2-enyl diphosphate reductase (EC 1.17.7.4). Genes: ispH (BRX40_20210, A0A1L6JET1)
  dimethylallyl diphosphate + 2 oxidized [2Fe-2S]-[ferredoxin] + H2O = (2E)-4-hydroxy-3-methylbut-2-enyl diphosphate + 2 reduced [2Fe-2S]-[ferredoxin] + 2 H(+) [RHEA:24825]
  isopentenyl diphosphate + 2 oxidized [2Fe-2S]-[ferredoxin] + H2O = (2E)-4-hydroxy-3-methylbut-2-enyl diphosphate + 2 reduced [2Fe-2S]-[ferredoxin] + 2 H(+) [RHEA:24488]
